Pathway: Valine, leucine and isoleucine biosynthesis - Dehalococcoides sp. UCH007
KEGG pathway duc00290
Organism: Dehalococcoides sp. UCH007 (Prokaryotes > Bacteria > Chloroflexota > Dehalococcoides)
Projected from a reference pathway through KEGG orthologs, so not all of it need apply to this organism.
Class: Metabolism > Amino acid metabolism

[Valine/isoleucine biosynthesis, pyruvate => valine / 2-oxobutanoate => isoleucine (module M00019, complete in this genome)]
Step 1: Pyruvate => (S)-2-Acetolactate. (S)-2-Acetolactate + CO2 <=> 2 Pyruvate (R00226, EC 2.2.1.6). Catalysed by acetolactate synthase I/II/III large subunit: ilvB (UCH007_06990); acetolactate synthase I/III small subunit: ilvN (UCH007_06980).
Step 2: (S)-2-Acetolactate <=> 3-Hydroxy-3-methyl-2-oxobutanoic acid (R05071, EC 1.1.1.86). Catalysed by ketol-acid reductoisomerase: ilvC (UCH007_06970).
Step 3: 3-Hydroxy-3-methyl-2-oxobutanoic acid <=> (R)-2,3-Dihydroxy-3-methylbutanoate. (R)-2,3-Dihydroxy-3-methylbutanoate + NADP+ <=> 3-Hydroxy-3-methyl-2-oxobutanoic acid + NADPH + H+ (R04440, EC 1.1.1.86). Catalysed by ketol-acid reductoisomerase: ilvC.
- Alternative to steps 2-3: (S)-2-Acetolactate => (R)-2,3-Dihydroxy-3-methylbutanoate. (R)-2,3-Dihydroxy-3-methylbutanoate + NADP+ <=> (S)-2-Acetolactate + NADPH + H+ (R04439, EC 1.1.1.86). Catalysed by ketol-acid reductoisomerase: ilvC.
Step 4: (R)-2,3-Dihydroxy-3-methylbutanoate => 3-Methyl-2-oxobutanoic acid. (R)-2,3-Dihydroxy-3-methylbutanoate <=> 3-Methyl-2-oxobutanoic acid + H2O (R04441, EC 4.2.1.9). Catalysed by dihydroxy-acid dehydratase: ilvD (UCH007_07000).
Step 5: 3-Methyl-2-oxobutanoic acid => L-Valine. L-Valine + 2-Oxoglutarate <=> 3-Methyl-2-oxobutanoic acid + L-Glutamate (R01214, EC 2.6.1.42). Catalysed by branched-chain amino acid aminotransferase: ilvE (UCH007_00090).
Step 6: New starting compound: 2-Oxobutanoate => (S)-2-Aceto-2-hydroxybutanoate. Pyruvate + 2-Oxobutanoate <=> (S)-2-Aceto-2-hydroxybutanoate + CO2 (R08648, EC 2.2.1.6). Catalysed by acetolactate synthase I/II/III large subunit: ilvB; acetolactate synthase I/III small subunit: ilvN.
Step 7: (S)-2-Aceto-2-hydroxybutanoate <=> (R)-3-Hydroxy-3-methyl-2-oxopentanoate (R05069, EC 1.1.1.86). Catalysed by ketol-acid reductoisomerase: ilvC.
Step 8: (R)-3-Hydroxy-3-methyl-2-oxopentanoate <=> (R)-2,3-Dihydroxy-3-methylpentanoate. (R)-2,3-Dihydroxy-3-methylpentanoate + NADP+ <=> (R)-3-Hydroxy-3-methyl-2-oxopentanoate + NADPH + H+ (R05068, EC 1.1.1.86). Catalysed by ketol-acid reductoisomerase: ilvC.
Step 9: (R)-2,3-Dihydroxy-3-methylpentanoate => (S)-3-Methyl-2-oxopentanoic acid. (R)-2,3-Dihydroxy-3-methylpentanoate <=> (S)-3-Methyl-2-oxopentanoic acid + H2O (R05070, EC 4.2.1.9). Catalysed by dihydroxy-acid dehydratase: ilvD.
Step 10: (S)-3-Methyl-2-oxopentanoic acid => L-Isoleucine. L-Isoleucine + 2-Oxoglutarate <=> (S)-3-Methyl-2-oxopentanoic acid + L-Glutamate (R02199, EC 2.6.1.42). Catalysed by branched-chain amino acid aminotransferase: ilvE.

[Leucine biosynthesis, 2-oxoisovalerate => 2-oxoisocaproate (module M00432, complete in this genome)]
Step 1: 3-Methyl-2-oxobutanoic acid + Acetyl-CoA => alpha-Isopropylmalate. alpha-Isopropylmalate + CoA <=> Acetyl-CoA + 3-Methyl-2-oxobutanoic acid + H2O (R01213, EC 2.3.3.13). Catalysed by 2-isopropylmalate synthase: UCH007_06910, leuA (UCH007_06960).
Step 2: alpha-Isopropylmalate <=> (2R,3S)-3-Isopropylmalate. alpha-Isopropylmalate <=> 2-Isopropylmaleate + H2O (R03968, EC 4.2.1.33). Catalysed by 3-isopropylmalate/(R)-2-methylmalate dehydratase large subunit: leuC (UCH007_03800), leuC (UCH007_06940); 3-isopropylmalate/(R)-2-methylmalate dehydratase small subunit: leuD (UCH007_03810), leuD (UCH007_06930). Then: (2R,3S)-3-Isopropylmalate <=> 2-Isopropylmaleate + H2O (R04001, EC 4.2.1.33). Catalysed by 3-isopropylmalate/(R)-2-methylmalate dehydratase large subunit: leuC; 3-isopropylmalate/(R)-2-methylmalate dehydratase small subunit: leuD.
Step 3: (2R,3S)-3-Isopropylmalate => 4-Methyl-2-oxopentanoate. (2R,3S)-3-Isopropylmalate + NAD+ <=> (2S)-2-Isopropyl-3-oxosuccinate + NADH + H+ (R04426, EC 1.1.1.85). Catalysed by 3-isopropylmalate dehydrogenase: leuB (UCH007_06920). Then: 4-Methyl-2-oxopentanoate + CO2 <=> (2S)-2-Isopropyl-3-oxosuccinate (R01652). Non-enzymatic.

[Isoleucine biosynthesis, pyruvate => 2-oxobutanoate (module M00535, partly present)]
Step 1: Pyruvate => (R)-2-Methylmalate. Reaction R07399. No gene is listed for this step.
Step 2: (R)-2-Methylmalate => 2-Methylmaleate. (R)-2-Methylmalate <=> 2-Methylmaleate + H2O (R03896, EC 4.2.1.35). Catalysed by 3-isopropylmalate/(R)-2-methylmalate dehydratase large subunit: leuC; 3-isopropylmalate/(R)-2-methylmalate dehydratase small subunit: leuD.
Step 3: 2-Methylmaleate => D-erythro-3-Methylmalate. 2-Methylmaleate + H2O <=> D-erythro-3-Methylmalate (R03898, EC 4.2.1.35). Catalysed by 3-isopropylmalate/(R)-2-methylmalate dehydratase large subunit: leuC; 3-isopropylmalate/(R)-2-methylmalate dehydratase small subunit: leuD.
Step 4: D-erythro-3-Methylmalate => 2-Oxobutanoate. 2-Oxobutanoate + CO2 + NADH + H+ <=> D-erythro-3-Methylmalate + NAD+ (R00994, EC 1.1.1.85). Catalysed by 3-isopropylmalate dehydrogenase: leuB.

[Further reactions]
- L-Leucine <=> 4-Methyl-2-oxopentanoate. L-Leucine + 2-Oxoglutarate <=> 4-Methyl-2-oxopentanoate + L-Glutamate (R01090, EC 2.6.1.42). Catalysed by branched-chain amino acid aminotransferase: ilvE.

[Modules complete in this genome]
- Valine/isoleucine biosynthesis, pyruvate => valine / 2-oxobutanoate => isoleucine (M00019)
- Leucine biosynthesis, 2-oxoisovalerate => 2-oxoisocaproate (M00432)
